Polypeptide chain elongation in Hathewaya proteolytica DSM 3090

Class: Protein biosynthesis. Proteins placed by automatic annotation (unreviewed entries).

Other members. Genes: efp (SAMN02745248_00632, A0A1M6L5N8)
